Monobactam biosynthesis - Actinobacillus pleuropneumoniae L20 (serotype 5b)
KEGG pathway apl00261
Organism: Actinobacillus pleuropneumoniae L20 (serotype 5b) (Prokaryotes > Bacteria > other Gammaproteobacteria > Actinobacillus)
The steps and any description are KEGG's general ones. This genome's genes are matched to them by orthology.
Class: Metabolism > Biosynthesis of other secondary metabolites

Monobactams are beta-lactam antibiotics containing a monocyclic beta-lactam nucleus, which is structurally different from penicillin and cephalosporin core structures with another fused ring. This diagram shows biosynthesis of nocardicin A, a naturally occurring monobactam, via the pentapeptide formed by condensation of L-4-hydroxyphenylglycine (L-pHPG), L-arginine and L-serine. Other naturally occurring monobactams are also shown but the biosynthetic pathway is not yet fully characterized. Sulfazecin and other 3-aminomonobactamic acid derivatives are derived from serine or threonine, and tabtoxinine-beta-lactam is a phytotoxin. Aztreonam, a synthetic monobactam originally isolated as SQ 26,180 from Chromobacterium violaceum, is the first clinically used monobactam.

[Reactions]
L-Aspartate => 4-Phospho-L-aspartate. ATP + L-Aspartate <=> ADP + 4-Phospho-L-aspartate (R00480, EC 2.7.2.4). Catalysed by aspartate kinase: lysC (APL_0710); bifunctional aspartokinase / homoserine dehydrogenase 1: thrA (APL_0250).
Sulfate => Adenylyl sulfate. ATP + Sulfate <=> Diphosphate + Adenylyl sulfate (R00529, EC 2.7.7.4). Catalysed by sulfate adenylyltransferase subunit 1: cysN (APL_1844).
Pyruvate + L-Aspartate 4-semialdehyde => (2S,4S)-4-Hydroxy-2,3,4,5-tetrahydrodipicolinate. L-Aspartate 4-semialdehyde + Pyruvate <=> (2S,4S)-4-Hydroxy-2,3,4,5-tetrahydrodipicolinate + H2O (R10147, EC 4.3.3.7). Catalysed by 4-hydroxy-tetrahydrodipicolinate synthase: dapA (APL_0899).
(2S,4S)-4-Hydroxy-2,3,4,5-tetrahydrodipicolinate => 2,3,4,5-Tetrahydrodipicolinate. 2,3,4,5-Tetrahydrodipicolinate + NAD+ + H2O <=> (2S,4S)-4-Hydroxy-2,3,4,5-tetrahydrodipicolinate + NADH + H+ (R04198, EC 1.17.1.8). Catalysed by 4-hydroxy-tetrahydrodipicolinate reductase: dapB (APL_0684).
(2S,4S)-4-Hydroxy-2,3,4,5-tetrahydrodipicolinate => 2,3,4,5-Tetrahydrodipicolinate. 2,3,4,5-Tetrahydrodipicolinate + NADP+ + H2O <=> (2S,4S)-4-Hydroxy-2,3,4,5-tetrahydrodipicolinate + NADPH + H+ (R04199, EC 1.17.1.8). Catalysed by 4-hydroxy-tetrahydrodipicolinate reductase: dapB.

[Other genes on the map]
asd (APL_0005): Aspartate-semialdehyde dehydrogenase Asd [K00133; EC 1.2.1.11]

[Compounds on the reference map, across all species]
S-Adenosyl-L-methionine; Pyruvate; L-Aspartate; Sulfate; L-Arginine; L-Serine; L-Tyrosine; L-Threonine; Adenylyl sulfate; L-Aspartate 4-semialdehyde; Isonocardicin A; 3-(4-Hydroxyphenyl)pyruvate; Nocardicin E; Nocardicin A; 4-Phospho-L-aspartate; (S)-4-Hydroxymandelate; 4-Hydroxyphenylglyoxylate; 2,3,4,5-Tetrahydrodipicolinate; N-Acetyl-L-2-amino-6-oxopimelate; L-4-Hydroxyphenylglycine; SQ 26180; Nocardicin C; Isonocardicin C; Nocardicin G; (2S,4S)-4-Hydroxy-2,3,4,5-tetrahydrodipicolinate; C20911; C20912; C20913; C20914; C20915; C20916; Tabtoxin; Tabtoxinine-beta-lactam; Isotabtoxin; Tabtoxinine-delta-lactam; N1-Acetyl-tabtoxinine-beta-lactam; Sulfazecin; MM 42842; 3alpha-Hydroxy-3-aminoacylmonobactamic acid

[Related pathways]
Alanine, aspartate and glutamate metabolism; Glycine, serine and threonine metabolism; Lysine biosynthesis; Phenylalanine, tyrosine and tryptophan biosynthesis
